Pathway: Amino sugar and nucleotide sugar metabolism - Proteus terrae subsp. cibarius
KEGG pathway pcib00520
Organism: Proteus terrae subsp. cibarius (Prokaryotes > Bacteria > Enterobacteria > Proteus)
Genes are placed on KEGG's reference pathway by orthology. The organism may not use every step.
Class: Metabolism > Glycan biosynthesis and metabolism

UDP-MurNAc biosynthesis, Fru-6P => UDP-MurNAc (module M00995, complete in this genome):
1. D-Fructose 6-phosphate => D-Glucosamine 6-phosphate. L-Glutamine + D-Fructose 6-phosphate <=> L-Glutamate + D-Glucosamine 6-phosphate (R00768, EC 2.6.1.16). Catalysed by glutamine---fructose-6-phosphate transaminase (isomerizing): glmS (F9282_19435).
2. D-Glucosamine 6-phosphate <=> alpha-D-Glucosamine 1-phosphate. alpha-D-Glucosamine 1-phosphate <=> D-Glucosamine 6-phosphate (R02060, EC 5.4.2.10). Catalysed by phosphoglucosamine mutase: glmM (F9282_01430).
3. alpha-D-Glucosamine 1-phosphate => N-Acetyl-alpha-D-glucosamine 1-phosphate. Acetyl-CoA + alpha-D-Glucosamine 1-phosphate <=> CoA + N-Acetyl-alpha-D-glucosamine 1-phosphate (R05332, EC 2.3.1.157). Catalysed by bifunctional UDP-N-acetylglucosamine pyrophosphorylase / glucosamine-1-phosphate N-acetyltransferase: glmU (F9282_19430).
4. N-Acetyl-alpha-D-glucosamine 1-phosphate => UDP-N-acetyl-alpha-D-glucosamine. UTP + N-Acetyl-alpha-D-glucosamine 1-phosphate <=> Diphosphate + UDP-N-acetyl-alpha-D-glucosamine (R00416, EC 2.7.7.23). Catalysed by bifunctional UDP-N-acetylglucosamine pyrophosphorylase / glucosamine-1-phosphate N-acetyltransferase: glmU.
5. UDP-N-acetyl-alpha-D-glucosamine => UDP-N-acetyl-3-(1-carboxyvinyl)-D-glucosamine. Phosphoenolpyruvate + UDP-N-acetyl-alpha-D-glucosamine <=> UDP-N-acetyl-3-(1-carboxyvinyl)-D-glucosamine + Orthophosphate (R00660, EC 2.5.1.7). Catalysed by UDP-N-acetylglucosamine 1-carboxyvinyltransferase: murA (F9282_02550).
6. UDP-N-acetyl-3-(1-carboxyvinyl)-D-glucosamine => UDP-N-acetylmuramate. UDP-N-acetylmuramate + NAD+ <=> UDP-N-acetyl-3-(1-carboxyvinyl)-D-glucosamine + NADH + H+ (R03191, EC 1.3.1.98). Catalysed by UDP-N-acetylmuramate dehydrogenase: murB (F9282_00595). Alternatively: UDP-N-acetylmuramate + NADP+ <=> UDP-N-acetyl-3-(1-carboxyvinyl)-D-glucosamine + NADPH + H+ (R03192, EC 1.3.1.98). Catalysed by UDP-N-acetylmuramate dehydrogenase: murB.

UDP-Gal biosynthesis, Gal => UDP-Gal (module M00554, complete in this genome):
1. alpha-D-Galactose => alpha-D-Galactose 1-phosphate. ATP + alpha-D-Galactose <=> ADP + alpha-D-Galactose 1-phosphate (R01092, EC 2.7.1.6). Catalysed by galactokinase: galK (F9282_13435).
2. alpha-D-Galactose 1-phosphate <=> UDP-alpha-D-galactose. UDP-glucose + alpha-D-Galactose 1-phosphate <=> D-Glucose 1-phosphate + UDP-alpha-D-galactose (R00955, EC 2.7.7.12). Catalysed by UDPglucose--hexose-1-phosphate uridylyltransferase: F9282_13440.

UDP-GlcA/GalA biosynthesis, UDP-Glc => UDP-GlcA => UDP-GalA (module M00999, complete in this genome):
1. UDP-glucose => UDP-glucuronate. UDP-glucose + H2O + 2 NAD+ <=> UDP-glucuronate + 2 NADH + 2 H+ (R00286, EC 1.1.1.22). Catalysed by UDPglucose 6-dehydrogenase: F9282_00280.
2. UDP-glucuronate <=> UDP-D-galacturonate (R01385, EC 5.1.3.6). Catalysed by UDP-glucuronate 4-epimerase: F9282_10670.

UDP-Glc biosynthesis, Glc => UDP-Glc (module M00549, partly present):
1. alpha-D-Glucose => alpha-D-Glucose 6-phosphate. Reaction R01786 or R02189. No gene is listed for this step.
2. alpha-D-Glucose 6-phosphate <=> D-Glucose 1-phosphate. D-Glucose 1-phosphate <=> alpha-D-Glucose 6-phosphate (R00959, EC 5.4.2.2). Catalysed by phosphoglucomutase: F9282_04925.
3. D-Glucose 1-phosphate <=> UDP-glucose. UTP + D-Glucose 1-phosphate <=> Diphosphate + UDP-glucose (R00289, EC 2.7.7.9). Catalysed by UTP--glucose-1-phosphate uridylyltransferase: galU (F9282_10675).

Further reactions:
- 1,6-Anhydro-N-acetyl-beta-muramate => N-Acetylmuramic acid 6-phosphate. ATP + 1,6-Anhydro-N-acetyl-beta-muramate + H2O <=> ADP + N-Acetylmuramic acid 6-phosphate (R12755, EC 2.7.1.170). Catalysed by anhydro-N-acetylmuramic acid kinase: anmK (F9282_08605).
- N-Acetyl-D-glucosamine => N-Acetyl-D-glucosamine 6-phosphate. ATP + N-Acetyl-D-glucosamine <=> ADP + N-Acetyl-D-glucosamine 6-phosphate (R01201, EC 2.7.1.59). Catalysed by N-acetylglucosamine kinase: nagK (F9282_19675).
- UDP-glucose <=> UDP-alpha-D-galactose (R00291, EC 5.1.3.2). Catalysed by UDP-glucose 4-epimerase: galE (F9282_13445).
- D-Glucosamine 6-phosphate => D-Fructose 6-phosphate. D-Glucosamine 6-phosphate + H2O <=> D-Fructose 6-phosphate + Ammonia (R00765, EC 3.5.99.6). Catalysed by glucosamine-6-phosphate deaminase: F9282_04875.
- UDP-N-acetyl-alpha-D-glucosamine <=> UDP-N-acetyl-D-mannosamine (R00420, EC 5.1.3.14). Catalysed by UDP-N-acetylglucosamine 2-epimerase (non-hydrolysing): F9282_00970.
- N-Acetyl-D-mannosamine => N-Acetyl-D-mannosamine 6-phosphate. ATP + N-Acetyl-D-mannosamine <=> ADP + N-Acetyl-D-mannosamine 6-phosphate (R02705, EC 2.7.1.60). Catalysed by N-acylmannosamine kinase: F9282_19055.
- N-Acetyl-D-mannosamine 6-phosphate <=> N-Acetyl-D-glucosamine 6-phosphate. N-Acetyl-D-glucosamine 6-phosphate <=> N-Acetyl-D-mannosamine 6-phosphate (R02087, EC 5.1.3.9). Catalysed by N-acylglucosamine-6-phosphate 2-epimerase: F9282_19060.
- N-Acetyl-D-glucosamine 6-phosphate => D-Glucosamine 6-phosphate. N-Acetyl-D-glucosamine 6-phosphate + H2O <=> D-Glucosamine 6-phosphate + Acetate (R02059, EC 3.5.1.25). Catalysed by N-acetylglucosamine-6-phosphate deacetylase: nagA (F9282_04870).
- N-Acetyl-D-glucosamine => N-Acetyl-D-glucosamine 6-phosphate. Protein N(pi)-phospho-L-histidine + N-Acetyl-D-glucosamine <=> Protein histidine + N-Acetyl-D-glucosamine 6-phosphate (R05199, EC 2.7.1.193). Catalysed by sugar PTS system EIIA component: F9282_12915; N-acetylglucosamine PTS system EIICBA or EIICB component: F9282_04880.
- Chitobiose => N-Acetyl-D-glucosamine. Chitobiose + H2O <=> 2 N-Acetyl-D-glucosamine (R00022, EC 3.2.1.52). Catalysed by beta-N-acetylhexosaminidase: nagZ (F9282_07600).
- N-Acetylmuramic acid 6-phosphate <=> N-Acetyl-D-glucosamine 6-phosphate. (R)-Lactate + N-Acetyl-D-glucosamine 6-phosphate <=> N-Acetylmuramic acid 6-phosphate + H2O (R08555, EC 4.2.1.126). Catalysed by N-acetylmuramic acid 6-phosphate etherase: murQ (F9282_01735), murQ (F9282_00060).
- N-Acetylmuramate => N-Acetylmuramic acid 6-phosphate. N-Acetylmuramate + Protein N(pi)-phospho-L-histidine <=> N-Acetylmuramic acid 6-phosphate + Protein histidine (R08559, EC 2.7.1.192). Catalysed by sugar PTS system EIIA component: F9282_12915.
- alpha-D-Glucose 6-phosphate <=> beta-D-Fructose 6-phosphate (R02740, EC 5.3.1.9). Catalysed by glucose-6-phosphate isomerase: F9282_17910.
- alpha-D-Glucose 6-phosphate <=> D-Fructose 6-phosphate (R13199, EC 5.3.1.9). Catalysed by glucose-6-phosphate isomerase: F9282_17910.
- D-Glucose 1-phosphate <=> ADP-glucose. ATP + D-Glucose 1-phosphate <=> Diphosphate + ADP-glucose (R00948, EC 2.7.7.27). Catalysed by glucose-1-phosphate adenylyltransferase: glgC (F9282_09510).
- D-Fructose => D-Fructose 6-phosphate. ATP + D-Fructose <=> ADP + D-Fructose 6-phosphate (R00760, EC 2.7.1.4). Catalysed by fructokinase: F9282_14815.
- D-Glucose => alpha-D-Glucose 6-phosphate. Protein N(pi)-phospho-L-histidine + D-Glucose <=> Protein histidine + alpha-D-Glucose 6-phosphate (R02738, EC 2.7.1.199). Catalysed by sugar PTS system EIIA component: F9282_12915; glucose PTS system EIICB or EIICBA component: ptsG (F9282_15350); maltose/glucose PTS system EIICB component: F9282_02075, F9282_19105.

Other genes on the map:
- F9282_19035: N-acetylneuraminate lyase [K01639; EC 4.1.3.3]
- wecC (F9282_00975): UDP-N-acetyl-D-mannosamine dehydrogenase [K02472; EC 1.1.1.336]
- arnA (F9282_08350): bifunctional UDP-4-amino-4-deoxy-L-arabinose formyltransferase/UDP-glucuronic acid oxidase ArnA [K10011; EC 2.1.2.13, 1.1.1.305]
- arnB (F9282_08340): UDP-4-amino-4-deoxy-L-arabinose aminotransferase [K07806; EC 2.6.1.87]
- arnC (F9282_08345): undecaprenyl-phosphate 4-deoxy-4-formamido-L-arabinose transferase [K10012; EC 2.4.2.53]
- F9282_08355: 4-deoxy-4-formamido-L-arabinose-phosphoundecaprenol deformylase [K13014; EC 3.5.1.-]
- F9282_05390: aminotransferase class V-fold PLP-dependent enzyme [K13010; EC 2.6.1.102]

Modules complete in this genome:
- UDP-Gal biosynthesis, Gal => UDP-Gal (M00554)
- UDP-GlcNAc biosynthesis, prokaryotes, Fru-6P => UDP-GlcNAc (M00909)
- UDP-MurNAc biosynthesis, Fru-6P => UDP-MurNAc (M00995)
- UDP-GlcA/GalA biosynthesis, UDP-Glc => UDP-GlcA => UDP-GalA (M00999)
